Selenocysteinyl-tRNA(Sec) biosynthesis in Microbispora cellulosiformans

Class: Aminoacyl-tRNA biosynthesis. Proteins placed by automatic annotation (unreviewed entries).

Sub-pathway: L-seryl-tRNA(Sec) from L-serine and tRNA(Sec)
Step 1 of 1: serine--tRNA ligase (EC 6.1.1.11). Genes: serS (F5972_13280, A0A5J5K4W9)
  tRNA(Sec) + L-serine + ATP = L-seryl-tRNA(Sec) + AMP + diphosphate + H(+) [RHEA:42580]
  tRNA(Ser) + L-serine + ATP = L-seryl-tRNA(Ser) + AMP + diphosphate + H(+) [RHEA:12292]

Sub-pathway: selenocysteinyl-tRNA(Sec) from L-seryl-tRNA(Sec) (bacterial route)
Step 1 of 1: L-seryl-tRNA(Sec) selenium transferase (EC 2.9.1.1). Genes: selA (F5972_34415, A0A5J5JSZ1)
  L-seryl-tRNA(Sec) + selenophosphate + H(+) = L-selenocysteinyl-tRNA(Sec) + phosphate [RHEA:22728]
